Nitrogen metabolism in Flavobacterium gelidilacus DSM 15343
Subsystem of EMBL GEMs Flavobacterium gelidilacus DSM 15343, a genome-scale metabolic model of Flavobacterium gelidilacus DSM 15343. It holds 6 reactions and 3 genes.
The model file names no subsystems; reactions are grouped by the subsystem or pathway that their identifiers have in BiGG, VMH, KEGG or MetaCyc, so a group may be only a fragment of its pathway.

reaction | equation | compartment | EC | gene rule | PMID
ALLTN: Allantoinase | Allantoin + H2O -> Allantoate + H+ | cytosol | 3.5.2.5 | WP_026717520.1 | -
GLYCL_2: GLYCL 2 | CO2 + 5,10-Methylenetetrahydrofolate + NADH + Ammonium -> Glycine + NAD+ + 5,6,7,8-Tetrahydrofolate | cytosol | 2.1.2.10 | WP_026715853.1 | -
H2CO3D: Carboxylic acid dissociation | CO2 + H2O <-> Carbonic acid | cytosol | - | WP_026716547.1 | -
NTRIR3pp: Nitrite Reductase (Ubiquinole-8, periplasm) | 3 Ubiquinol-8 [cytosol] + 2 H+ [periplasm] + Nitrite [periplasm] -> 3 Ubiquinone-8 [cytosol] + 2 H2O [periplasm] + Ammonium [periplasm] | several | - | - | -
NTRIR4pp: Nitrite Reductase (Menaquinole-8, periplasm) | 3 Menaquinol 8 [cytosol] + 2 H+ [periplasm] + Nitrite [periplasm] -> 3 Menaquinone 8 [cytosol] + 2 H2O [periplasm] + Ammonium [periplasm] | several | - | - | -
UGLYCH: Ureidoglycolate hydrolase | 2 H+ + H2O + (-)-Ureidoglycolate -> CO2 + Glyoxylate + 2 Ammonium | cytosol | 3.5.3.19 | - | -